Tetrahydrofolate biosynthesis in Neotamlana sedimentorum

Class: Cofactor biosynthesis. Proteins placed by automatic annotation (unreviewed entries).

Sub-pathway: 7,8-dihydrofolate from 2-amino-4-hydroxy-6-hydroxymethyl-7,8-dihydropteridine diphosphate and 4-aminobenzoate
Step 1 of 2: dihydropteroate synthase (EC 2.5.1.15). Genes: PW52_16535 (A0A0D7VXX1)
  (7,8-dihydropterin-6-yl)methyl diphosphate + 4-aminobenzoate = 7,8-dihydropteroate + diphosphate [RHEA:19949]

Not placed at a step:
Other members. Genes: PW52_10205 (A0A0D7W9Z9), PW52_10320 (A0A0D7WA18)
